Isomerases: racemases and epimerases (EC 5.1) in the metabolic network seed_Seed169963_1 of Listeria monocytogenes serovar 1/2a (strain ATCC BAA-679 / EGD-e)

- glutamate racemase (rxn00193): D-glutamate <=> L-glutamate [cytoplasm]. Genes: peg.1229. EC 5.1.1.3
- D-Ribulose-5-phosphate 3-epimerase (rxn01116): D-ribulose 5-phosphate <=> D-xylulose 5-phosphate [cytoplasm]. Genes: peg.494 or peg.500 or peg.1810 or (peg.2648 and peg.2650). EC 5.1.3.1
- D-glucose 1-epimerase (rxn01171): beta-D-glucose <=> D-glucose [cytoplasm]. Genes: peg.2875. EC 5.1.3.3
- UDP-N-acetyl-D-glucosamine 2-epimerase (rxn00292): UDP + N-acetyl-D-mannosamine + H(+) <=> UDP-N-acetyl-alpha-D-glucosamine + H2O [cytoplasm]. Genes: peg.2527. EC 5.1.3.14, 3.2.1.183
- dTDP-4-dehydro-6-deoxy-D-glucose 3,5-epimerase (rxn02000): dTDP-4-dehydro-beta-L-rhamnose <=> dTDP-4-dehydro-6-deoxy-alpha-D-glucose [cytoplasm]. Genes: peg.1074. EC 5.1.3.13
- UDP-N-acetyl-D-glucosamine 4-epimerase (rxn00295): UDP-N-acetyl-alpha-D-galactosamine <=> UDP-N-acetyl-alpha-D-glucosamine [cytoplasm]. Genes: peg.2467. EC 5.1.3.2, 5.1.3.7
- UDP-N-acetyl-D-glucosamine 2-epimerase (rxn00297): UDP-N-acetyl-alpha-D-mannosamine <=> UDP-N-acetyl-alpha-D-glucosamine [cytoplasm]. Genes: peg.2527. EC 5.1.3.14
- UDP-glucose 4-epimerase (rxn00214): UDP-alpha-D-galactose <=> UDP-alpha-D-glucose [cytoplasm]. Genes: peg.2467. EC 5.1.3.2
- alanine racemase (rxn00283): D-alanine <=> L-alanine [cytoplasm]. Genes: peg.879. EC 5.1.1.1
- LL-2,6-Diaminoheptanedioate 2-epimerase (rxn01974): meso-2,6-diaminopimelate <=> (2S,6S)-2,6-diaminopimelate [cytoplasm]. Genes: peg.2009. EC 5.1.1.7
